Complex: Predicted complex B3GAT3-PIGG
Organism: Homo sapiens
Complex Portal accession: CPX-14620

Components:
1. B3GAT3 (Galactosylgalactosylxylosylprotein 3-beta-glucuronosyltransferase 3, UniProt O94766)
2. PIGG (GPI ethanolamine phosphate transferase 2, catalytic subunit, UniProt Q5H8A4)

hu.MAP: huMAP3_01775.1
Evidence: machine learning method evidence used in automatic assertion (ECO:0008004)